A KEGG organism pathway
Organism: Brucella melitensis bv. 1 16M (Prokaryotes > Bacteria > Alphaproteobacteria > Brucella)
Genes are placed on KEGG's reference pathway by orthology. The organism may not use every step.

## Reaction sequence 1 (genes listed for only part of it)
1. Tetrahydrofolate <=> 5,10-Methylenetetrahydrofolate. 5,10-Methylenetetrahydrofolate + Glycine + H2O <=> Tetrahydrofolate + L-Serine (R00945, EC 2.1.2.1). Catalysed by glycine hydroxymethyltransferase: BMEI1191, BMEI1192.
2. 5,10-Methylenetetrahydrofolate <=> 5,10-Methenyltetrahydrofolate. 5,10-Methylenetetrahydrofolate + NADP+ <=> 5,10-Methenyltetrahydrofolate + NADPH (R01220, EC 1.5.1.5). Catalysed by methylenetetrahydrofolate dehydrogenase (NADP+) / methenyltetrahydrofolate cyclohydrolase: BMEII0510.
3. 5,10-Methenyltetrahydrofolate <=> 10-Formyltetrahydrofolate. 5,10-Methenyltetrahydrofolate + H2O <=> 10-Formyltetrahydrofolate + H+ (R01655, EC 3.5.4.9). Catalysed by methylenetetrahydrofolate dehydrogenase (NADP+) / methenyltetrahydrofolate cyclohydrolase: BMEII0510.
4. 10-Formyltetrahydrofolate <=> Tetrahydrofolate. Reaction R00943. No gene is listed for this step.

## Further reactions
5-Methyltetrahydrofolate <=> Tetrahydrofolate. 5-Methyltetrahydrofolate + L-Homocysteine <=> Tetrahydrofolate + L-Methionine (R00946, EC 2.1.1.13). Catalysed by 5-methyltetrahydrofolate--homocysteine methyltransferase: BMEI1759.
Tetrahydrofolate <=> 5,10-Methylenetetrahydrofolate. [Protein]-S8-aminomethyldihydrolipoyllysine + Tetrahydrofolate <=> Dihydrolipoylprotein + 5,10-Methylenetetrahydrofolate + Ammonia (R04125, EC 2.1.2.10). Catalysed by glycine cleavage system T protein (aminomethyltransferase): BMEII0559.
5,10-Methylenetetrahydrofolate <=> Dihydrofolate. dUMP + 5,10-Methylenetetrahydrofolate <=> Dihydrofolate + dTMP (R02101, EC 2.1.1.45). Catalysed by thymidylate synthase: BMEI0608.
Dihydrofolate <=> Tetrahydrofolate. Tetrahydrofolate + NAD+ <=> Dihydrofolate + NADH + H+ (R00936, EC 1.5.1.3). Catalysed by dihydrofolate reductase: BMEI0609.
Dihydrofolate <=> Tetrahydrofolate. Tetrahydrofolate + NADP+ <=> Dihydrofolate + NADPH + H+ (R00939, EC 1.5.1.3). Catalysed by dihydrofolate reductase: BMEI0609.
5,10-Methylenetetrahydrofolate => 5-Methyltetrahydrofolate. 5-Methyltetrahydrofolate + NAD+ <=> 5,10-Methylenetetrahydrofolate + NADH + H+ (R07168, EC 1.5.1.54). Catalysed by methylenetetrahydrofolate reductase (NADH): BMEI0559.
5,10-Methenyltetrahydrofolate => Folinic acid. Folinic acid <=> 5,10-Methenyltetrahydrofolate + H2O (R02300, EC 2.1.2.10). Catalysed by glycine cleavage system T protein (aminomethyltransferase): BMEII0559.
Folinic acid => 5,10-Methenyltetrahydrofolate. ATP + Folinic acid + H+ <=> ADP + Orthophosphate + 5,10-Methenyltetrahydrofolate (R02301, EC 6.3.3.2). Catalysed by 5-formyltetrahydrofolate cyclo-ligase: BMEI0315.
5,10-Methenyltetrahydrofolate => Tetrahydrofolate. 5'-Phosphoribosylglycinamide + 5,10-Methenyltetrahydrofolate + H2O <=> 5'-Phosphoribosyl-N-formylglycinamide + Tetrahydrofolate (R04326, EC 2.1.2.2). Catalysed by phosphoribosylglycinamide formyltransferase 1: BMEI1241.
10-Formyltetrahydrofolate => Tetrahydrofolate. 10-Formyltetrahydrofolate + H2O <=> Formate + Tetrahydrofolate (R00944, EC 3.5.1.10). Catalysed by formyltetrahydrofolate deformylase: BMEII0387.
10-Formyltetrahydrofolate => Tetrahydrofolate. L-Methionyl-tRNA + 10-Formyltetrahydrofolate <=> Tetrahydrofolate + N-Formylmethionyl-tRNA (R03940, EC 2.1.2.9). Catalysed by methionyl-tRNA formyltransferase: BMEII0265.
10-Formyltetrahydrofolate <=> Tetrahydrofolate. 10-Formyltetrahydrofolate + 5'-Phosphoribosylglycinamide <=> Tetrahydrofolate + 5'-Phosphoribosyl-N-formylglycinamide (R04325, EC 2.1.2.2). Catalysed by phosphoribosylglycinamide formyltransferase 1: BMEI1241.
10-Formyltetrahydrofolate <=> Tetrahydrofolate. 10-Formyltetrahydrofolate + 1-(5'-Phosphoribosyl)-5-amino-4-imidazolecarboxamide <=> Tetrahydrofolate + 1-(5'-Phosphoribosyl)-5-formamido-4-imidazolecarboxamide (R04560, EC 2.1.2.3). Catalysed by phosphoribosylaminoimidazolecarboxamide formyltransferase / IMP cyclohydrolase: BMEI0233.
Folate => Tetrahydrofolate. Tetrahydrofolate + 2 NAD+ <=> Folate + 2 NADH + 2 H+ (R00937, EC 1.5.1.3). Catalysed by dihydrofolate reductase: BMEI0609.
Folate => Tetrahydrofolate. Tetrahydrofolate + 2 NADP+ <=> Folate + 2 NADPH + 2 H+ (R00940, EC 1.5.1.3). Catalysed by dihydrofolate reductase: BMEI0609.
Folate <=> Dihydrofolate. Dihydrofolate + NAD+ <=> Folate + NADH + H+ (R02235, EC 1.5.1.3). Catalysed by dihydrofolate reductase: BMEI0609.
Folate <=> Dihydrofolate. Dihydrofolate + NADP+ <=> Folate + NADPH + H+ (R02236, EC 1.5.1.3). Catalysed by dihydrofolate reductase: BMEI0609.

This pathway is One carbon pool by folate - Brucella melitensis bv. 1 16M.
KEGG pathway bme00670
Class: Metabolism > Metabolism of cofactors and vitamins

## Modules complete in this genome
Tetrahydrofolate biosynthesis, GTP => THF (M00126)
Betaine biosynthesis, choline => betaine (M00555)
Glycine cleavage system (M00621)
